One subsystem of EMBL GEMs Nitrosovibrio tenuis Nv1, a genome-scale metabolic model of Nitrosovibrio tenuis Nv1: 19 reactions and 36 genes.
The model file names no subsystems; reactions are grouped by the subsystem or pathway that their identifiers have in BiGG, VMH, KEGG or MetaCyc, so a group may be only a fragment of its pathway.

1. Calcium transport via ABC system, EC 3.6.3.8
   ATP [cytosol] + H2O [cytosol] + Calcium [extracellular space] -> ADP [cytosol] + Calcium [cytosol] + H+ [cytosol] + Phosphate [cytosol]
   Genes: WP_090827184.1

2. Glucose dehydrogenase (ubiquinone-8 as acceptor) (periplasm)
   Ubiquinone-8 [cytosol] + D-Glucose [periplasm] + H2O [periplasm] -> Ubiquinol-8 [cytosol] + D-Gluconate [periplasm] + H+ [periplasm]
   Genes: WP_090828101.1

3. D-lactate dehydrogenase
   D-Lactate + Ubiquinone-8 -> Pyruvate + Ubiquinol-8  (cytosol)

4. NADH dehydrogenase (menaquinone-8 & 0 protons)
   H+ + Menaquinone 8 + Nicotinamide adenine dinucleotide - reduced -> Menaquinol 8 + Nicotinamide adenine dinucleotide  (cytosol)
   Genes: WP_090827437.1 or WP_090827473.1

5. NADH dehydrogenase (ubiquinone-8 & 3 protons) (periplasm), EC 1.6.5.3
   4 H+ [cytosol] + Nicotinamide adenine dinucleotide - reduced [cytosol] + Ubiquinone-8 [cytosol] -> Nicotinamide adenine dinucleotide [cytosol] + Ubiquinol-8 [cytosol] + 3 H+ [periplasm]
   Genes: WP_090828043.1 and WP_090828044.1 and WP_090828045.1 and WP_090828046.1 and WP_090828047.1 and WP_090828048.1 and WP_090828049.1 and WP_090828050.1 and WP_090828051.1 and WP_090828218.1 and WP_090828219.1 and WP_090828220.1 and WP_090828221.1

6. NADH dehydrogenase (menaquinone-8 & 3 protons) (periplasm), EC 1.6.5.3
   4 H+ [cytosol] + Menaquinone 8 [cytosol] + Nicotinamide adenine dinucleotide - reduced [cytosol] -> Menaquinol 8 [cytosol] + Nicotinamide adenine dinucleotide [cytosol] + 3 H+ [periplasm]
   Genes: WP_090828043.1 and WP_090828044.1 and WP_090828045.1 and WP_090828046.1 and WP_090828047.1 and WP_090828048.1 and WP_090828049.1 and WP_090828050.1 and WP_090828051.1 and WP_090828218.1 and WP_090828219.1 and WP_090828220.1 and WP_090828221.1

7. NADH dehydrogenase (ubiquinone-8 )
   H+ + Nicotinamide adenine dinucleotide - reduced + Ubiquinone-8 -> Nicotinamide adenine dinucleotide + Ubiquinol-8  (cytosol)
   Genes: WP_090827437.1

8. NADPH Quinone Reductase (Menaquinone-8)
   H+ + Menaquinone 8 + Nicotinamide adenine dinucleotide phosphate - reduced -> Menaquinol 8 + Nicotinamide adenine dinucleotide phosphate  (cytosol)
   Genes: WP_090827473.1

9. NAD transhydrogenase, EC 1.6.1.3
   Nicotinamide adenine dinucleotide + Nicotinamide adenine dinucleotide phosphate - reduced -> Nicotinamide adenine dinucleotide - reduced + Nicotinamide adenine dinucleotide phosphate  (cytosol)
   Genes: WP_090829329.1 and WP_090829330.1

10. QRr
   H+ + Nicotinamide adenine dinucleotide phosphate - reduced + Ubiquinone -> Nicotinamide adenine dinucleotide phosphate + Ubiquinol  (cytosol)
   Genes: WP_090827481.1

11. Succinate dehydrogenase (irreversible)
   Ubiquinone-8 + Succinate -> Fumarate + Ubiquinol-8  (cytosol)
   Genes: WP_090827998.1 and WP_090828000.1 and WP_090828002.1 and WP_090828004.1

12. NAD(P) transhydrogenase, EC 1.6.1.1
   Nicotinamide adenine dinucleotide - reduced [cytosol] + Nicotinamide adenine dinucleotide phosphate [cytosol] + 2 H+ [extracellular space] -> 2 H+ [cytosol] + Nicotinamide adenine dinucleotide [cytosol] + Nicotinamide adenine dinucleotide phosphate - reduced [cytosol]
   Genes: WP_090829329.1 and WP_090829330.1

13. NAD(P) transhydrogenase (periplasm), EC 1.6.1.1
   Nicotinamide adenine dinucleotide - reduced [cytosol] + Nicotinamide adenine dinucleotide phosphate [cytosol] + 2 H+ [periplasm] -> 2 H+ [cytosol] + Nicotinamide adenine dinucleotide [cytosol] + Nicotinamide adenine dinucleotide phosphate - reduced [cytosol]
   Genes: WP_090829329.1 and WP_090829330.1

14. Thioredoxin reductase (NADPH), EC 1.8.1.9
   H+ + Nicotinamide adenine dinucleotide phosphate - reduced + Oxidized thioredoxin -> Nicotinamide adenine dinucleotide phosphate + Reduced thioredoxin  (cytosol)
   Genes: WP_090827562.1 or WP_090828916.1 or WP_090828979.1 or WP_090829493.1 or (WP_090829220.1 and WP_090829493.1)

15. CYO1b
   0.5 O2 + 2 Ferrocytochrome c C42H53FeN8O6S2 -> H2O + 2 Ferricytochrome c  (cytosol)
   Genes: WP_090829529.1 and WP_090829530.1 and WP_090829531.1 and WP_090829532.1

16. CYO1 KT
   2 H+ [cytosol] + Ubiquinol-8 [cytosol] + 2 Ferricytochrome c [cytosol] -> Ubiquinone-8 [cytosol] + 2 H+ [periplasm] + 2 Ferrocytochrome c C42H53FeN8O6S2 [cytosol]
   Genes: WP_090828145.1 and WP_090828146.1 and WP_090828147.1

17. NADH dehydrogenase (demethylmenaquinone-8 & 3 protons) (periplasm), EC 1.6.5.3
   2-Demethylmenaquinone 8 [cytosol] + 4 H+ [cytosol] + Nicotinamide adenine dinucleotide - reduced [cytosol] -> 2-Demethylmenaquinol 8 [cytosol] + Nicotinamide adenine dinucleotide [cytosol] + 3 H+ [periplasm]
   Genes: WP_090828043.1 and WP_090828044.1 and WP_090828045.1 and WP_090828046.1 and WP_090828047.1 and WP_090828048.1 and WP_090828049.1 and WP_090828050.1 and WP_090828051.1 and WP_090828218.1 and WP_090828219.1 and WP_090828220.1 and WP_090828221.1

18. Trimethylamine N-oxide reductase (demethylmenaquinol 8)
   2-Demethylmenaquinol 8 [cytosol] + H+ [extracellular space] + Trimethylamine N-oxide [extracellular space] -> 2-Demethylmenaquinone 8 [cytosol] + H2O [extracellular space] + Trimethylamine [extracellular space]

19. NADH dehydrogenase (demethylmenaquinone-8 & 0 protons)
   2-Demethylmenaquinone 8 + H+ + Nicotinamide adenine dinucleotide - reduced -> 2-Demethylmenaquinol 8 + Nicotinamide adenine dinucleotide  (cytosol)
   Genes: WP_090827437.1

Genes: WP_090827184.1, WP_090829529.1, WP_090829530.1, WP_090829531.1, WP_090829532.1, WP_090828145.1, WP_090828146.1, WP_090828147.1, WP_090828101.1, WP_090827437.1, WP_090827473.1, WP_090828043.1, WP_090828044.1, WP_090828045.1, WP_090828046.1, WP_090828047.1, WP_090828048.1, WP_090828049.1, WP_090828050.1, WP_090828051.1, WP_090828218.1, WP_090828219.1, WP_090828220.1, WP_090828221.1, WP_090829329.1, WP_090829330.1, WP_090827481.1, WP_090827998.1, WP_090828000.1, WP_090828002.1, WP_090828004.1, WP_090827562.1, WP_090828916.1, WP_090828979.1, WP_090829493.1, WP_090829220.1

Subsystem: Oxidative Phosphorylation